Pathway: Folate biosynthesis - Stanieria sp. NIES-3757
KEGG pathway stan00790
Organism: Stanieria sp. NIES-3757 (Prokaryotes > Bacteria > Cyanobacteriota > Stanieria)
The steps and any description are KEGG's general ones. This genome's genes are matched to them by orthology.
Class: Metabolism > Metabolism of cofactors and vitamins

PreQ1 biosynthesis, GTP => 7-Aminomethyl-7-deazaguanine (module M00988, complete in this genome)
Step 1: GTP => Formamidopyrimidine nucleoside triphosphate. GTP + H2O <=> Formamidopyrimidine nucleoside triphosphate (R00428, EC 3.5.4.16). Catalysed by GTP cyclohydrolase IA: STA3757_02840.
Step 2: Formamidopyrimidine nucleoside triphosphate => 2,5-Diaminopyrimidine nucleoside triphosphate. Formamidopyrimidine nucleoside triphosphate + H2O <=> 2,5-Diaminopyrimidine nucleoside triphosphate + Formate (R05046, EC 3.5.4.16). Catalysed by GTP cyclohydrolase IA: STA3757_02840.
Step 3: 2,5-Diaminopyrimidine nucleoside triphosphate <=> 2,5-Diamino-6-(5'-triphosphoryl-3',4'-trihydroxy-2'-oxopentyl)-amino-4-oxopyrimidine (R05048, EC 3.5.4.16). Catalysed by GTP cyclohydrolase IA: STA3757_02840.
Step 4: 2,5-Diamino-6-(5'-triphosphoryl-3',4'-trihydroxy-2'-oxopentyl)-amino-4-oxopyrimidine => 7,8-Dihydroneopterin 3'-triphosphate. 7,8-Dihydroneopterin 3'-triphosphate + H2O <=> 2,5-Diamino-6-(5'-triphosphoryl-3',4'-trihydroxy-2'-oxopentyl)-amino-4-oxopyrimidine (R04639, EC 3.5.4.16). Catalysed by GTP cyclohydrolase IA: STA3757_02840.
Step 5: 7,8-Dihydroneopterin 3'-triphosphate => 6-Carboxy-5,6,7,8-tetrahydropterin. 7,8-Dihydroneopterin 3'-triphosphate + H2O <=> 6-Carboxy-5,6,7,8-tetrahydropterin + Acetaldehyde + Triphosphate (R09959, EC 4.1.2.50). Catalysed by 6-pyruvoyltetrahydropterin/6-carboxytetrahydropterin synthase: STA3757_15240, STA3757_23310.
Step 6: 6-Carboxy-5,6,7,8-tetrahydropterin => 7-Carboxy-7-carbaguanine. 6-Carboxy-5,6,7,8-tetrahydropterin <=> 7-Carboxy-7-carbaguanine + Ammonia (R10002, EC 4.3.99.3). Catalysed by 7-carboxy-7-deazaguanine synthase: STA3757_08660.
Step 7: 7-Carboxy-7-carbaguanine => 7-Cyano-7-carbaguanine. 2 ATP + Ammonia + 7-Carboxy-7-carbaguanine <=> 2 AMP + 2 Diphosphate + 7-Cyano-7-carbaguanine (R09978, EC 6.3.4.20). Catalysed by 7-cyano-7-deazaguanine synthase: STA3757_08670.
Step 8: 7-Cyano-7-carbaguanine => 7-Aminomethyl-7-carbaguanine. 7-Aminomethyl-7-carbaguanine + 2 NADP+ <=> 7-Cyano-7-carbaguanine + 2 NADPH + 2 H+ (R07605, EC 1.7.1.13). Catalysed by 7-cyano-7-deazaguanine reductase: STA3757_02110.

Molybdenum cofactor biosynthesis, GTP => molybdenum cofactor (module M00880, complete in this genome)
Step 1: GTP => (8S)-3',8-Cyclo-7,8-dihydroguanosine 5'-triphosphate. GTP + S-Adenosyl-L-methionine + Reduced acceptor <=> (8S)-3',8-Cyclo-7,8-dihydroguanosine 5'-triphosphate + 5'-Deoxyadenosine + L-Methionine + Acceptor (R09394, EC 4.1.99.22). Catalysed by GTP 3',8-cyclase: STA3757_36670.
Step 2: (8S)-3',8-Cyclo-7,8-dihydroguanosine 5'-triphosphate => Precursor Z. (8S)-3',8-Cyclo-7,8-dihydroguanosine 5'-triphosphate + H2O <=> Precursor Z + Diphosphate (R11372, EC 4.6.1.17). Catalysed by cyclic pyranopterin monophosphate synthase: STA3757_04830.
Step 3: Precursor Z => Molybdopterin. Precursor Z + 2 Thiocarboxy-[sulfur-carrier protein] <=> Molybdopterin + 2 Sulfur-carrier protein (R09395, EC 2.8.1.12). Catalysed by molybdopterin synthase catalytic subunit: STA3757_38090.
Step 4: Molybdopterin => Adenylated molybdopterin. ATP + Molybdopterin <=> Diphosphate + Adenylated molybdopterin (R09726, EC 2.7.7.75). Catalysed by molybdopterin adenylyltransferase: STA3757_10970.
Step 5: Adenylated molybdopterin => Molybdoenzyme molybdenum cofactor. Adenylated molybdopterin + Molybdate <=> Molybdoenzyme molybdenum cofactor + AMP + H2O (R09735, EC 2.10.1.1). Catalysed by molybdopterin molybdotransferase: STA3757_36490.

Tetrahydrofolate biosynthesis, GTP => THF (module M00126, partly present)
Step 1: GTP => Formamidopyrimidine nucleoside triphosphate. Reaction R00428 (STA3757_02840), as in step 1 of module M00988.
Step 2: Formamidopyrimidine nucleoside triphosphate => 2,5-Diaminopyrimidine nucleoside triphosphate. Reaction R05046 (STA3757_02840), as in step 2 of module M00988.
Step 3: 2,5-Diaminopyrimidine nucleoside triphosphate => 2,5-Diamino-6-(5'-triphosphoryl-3',4'-trihydroxy-2'-oxopentyl)-amino-4-oxopyrimidine. Reaction R05048 (STA3757_02840), as in step 3 of module M00988.
Step 4: 2,5-Diamino-6-(5'-triphosphoryl-3',4'-trihydroxy-2'-oxopentyl)-amino-4-oxopyrimidine => 7,8-Dihydroneopterin 3'-triphosphate. Reaction R04639 (STA3757_02840), as in step 4 of module M00988.
Step 5: 7,8-Dihydroneopterin 3'-triphosphate => Dihydroneopterin phosphate. Reaction R04638. No gene is listed for this step.
Step 6: Dihydroneopterin phosphate => 7,8-Dihydroneopterin. Reaction R04621. No gene is listed for this step.
Step 7: 7,8-Dihydroneopterin => 6-(Hydroxymethyl)-7,8-dihydropterin. 7,8-Dihydroneopterin <=> Glycolaldehyde + 6-(Hydroxymethyl)-7,8-dihydropterin (R03504, EC 4.1.2.25). Catalysed by 7,8-dihydroneopterin aldolase/epimerase/oxygenase: STA3757_24040.
Step 8: 6-(Hydroxymethyl)-7,8-dihydropterin => 6-Hydroxymethyl-7,8-dihydropterin diphosphate. ATP + 6-(Hydroxymethyl)-7,8-dihydropterin <=> AMP + 6-Hydroxymethyl-7,8-dihydropterin diphosphate (R03503, EC 2.7.6.3). Catalysed by 2-amino-4-hydroxy-6-hydroxymethyldihydropteridine diphosphokinase: STA3757_46980.
Step 9: From the product of step 7: 6-(Hydroxymethyl)-7,8-dihydropterin => Dihydropteroate. 6-(Hydroxymethyl)-7,8-dihydropterin + 4-Aminobenzoate <=> Dihydropteroate + H2O (R03066, EC 2.5.1.15). Catalysed by dihydropteroate synthase: folP (STA3757_18780).
Step 10: From the product of step 8: 6-Hydroxymethyl-7,8-dihydropterin diphosphate => Dihydropteroate. 6-Hydroxymethyl-7,8-dihydropterin diphosphate + 4-Aminobenzoate <=> Diphosphate + Dihydropteroate (R03067, EC 2.5.1.15). Catalysed by dihydropteroate synthase: folP.
Step 11: Dihydropteroate => Dihydrofolate. ATP + Dihydropteroate + L-Glutamate <=> ADP + Orthophosphate + Dihydrofolate (R02237, EC 6.3.2.12, 6.3.2.17). Catalysed by dihydrofolate synthase / folylpolyglutamate synthase: STA3757_47200.
Step 12: Dihydrofolate <=> Tetrahydrofolate. Reaction R00936 or R00939. No gene is listed for this step.

Further reactions
  GTP => 2,5-Diamino-6-(5-phospho-D-ribosylamino)pyrimidin-4(3H)-one. GTP + 4 H2O <=> Formate + 2,5-Diamino-6-(5-phospho-D-ribosylamino)pyrimidin-4(3H)-one + 2 Orthophosphate (R00425, EC 3.5.4.25). Catalysed by 3,4-dihydroxy 2-butanone 4-phosphate synthase / GTP cyclohydrolase II: ribA (STA3757_41000).
  7,8-Dihydroneopterin 3'-triphosphate => 6-Pyruvoyltetrahydropterin. 7,8-Dihydroneopterin 3'-triphosphate <=> 6-Pyruvoyltetrahydropterin + Triphosphate (R04286, EC 4.2.3.12). Catalysed by 6-pyruvoyltetrahydropterin/6-carboxytetrahydropterin synthase: STA3757_15240, STA3757_23310.
  7,8-Dihydroneopterin => 7,8-Dihydroxanthopterin. 7,8-Dihydroneopterin + Oxygen <=> 7,8-Dihydroxanthopterin + Formate + Glycolaldehyde (R11037, EC 1.13.11.81). Catalysed by 7,8-dihydroneopterin aldolase/epimerase/oxygenase: STA3757_24040.
  7,8-Dihydroneopterin <=> 7,8-Dihydromonapterin (R11073, EC 5.1.99.8). Catalysed by 7,8-dihydroneopterin aldolase/epimerase/oxygenase: STA3757_24040.
  Tetrahydrofolate <=> THF-L-glutamate. ATP + Tetrahydrofolate + L-Glutamate <=> ADP + Orthophosphate + THF-L-glutamate (R00942, EC 6.3.2.17). Catalysed by dihydrofolate synthase / folylpolyglutamate synthase: STA3757_47200.
  4a-Hydroxytetrahydrobiopterin => Dihydrobiopterin. 4a-Hydroxytetrahydrobiopterin <=> Dihydrobiopterin + H2O (R04734, EC 4.2.1.96). Catalysed by 4a-hydroxytetrahydrobiopterin dehydratase: STA3757_07130, STA3757_08400, STA3757_35090.
  Molybdoenzyme molybdenum cofactor => Guanylyl molybdenum cofactor. Molybdoenzyme molybdenum cofactor + GTP <=> Guanylyl molybdenum cofactor + Diphosphate (R11581, EC 2.7.7.77). Catalysed by molybdenum cofactor guanylyltransferase: STA3757_11980.
  Chorismate => 4-Amino-4-deoxychorismate. Chorismate + L-Glutamine <=> 4-Amino-4-deoxychorismate + L-Glutamate (R01716, EC 2.6.1.85). Catalysed by para-aminobenzoate synthetase component I: STA3757_05350.
  4-Amino-4-deoxychorismate => 4-Aminobenzoate. 4-Amino-4-deoxychorismate <=> 4-Aminobenzoate + Pyruvate (R05553, EC 4.1.3.38). Catalysed by 4-amino-4-deoxychorismate lyase: STA3757_19880.
  THF-polyglutamate <=> THF-polyglutamate. ATP + THF-polyglutamate(n) + L-Glutamate <=> ADP + Orthophosphate + THF-polyglutamate(n+1) (R04241, EC 6.3.2.17). Catalysed by dihydrofolate synthase / folylpolyglutamate synthase: STA3757_47200.

Compounds on the reference map, across all species
GTP; Tetrahydrofolate; 5-Phospho-alpha-D-ribose 1-diphosphate; 4-Hydroxybenzoate; Chorismate; Glycolaldehyde; Dihydrobiopterin; Tetrahydrobiopterin; Dihydrofolate; Folate; 4-Aminobenzoate; Sepiapterin; Dihydropteroate; 5,6,7,8-Tetrahydromethanopterin; 6-(Hydroxymethyl)-7,8-dihydropterin; 2,5-Diamino-6-(5-phospho-D-ribosylamino)pyrimidin-4(3H)-one; Pyrimidodiazepine; 7,8-Dihydrobiopterin; THF-polyglutamate; 6-Pyruvoyltetrahydropterin; 6-Lactoyl-5,6,7,8-tetrahydropterin; 6-Hydroxymethyl-7,8-dihydropterin diphosphate; 7,8-Dihydroneopterin; 7,8-Dihydroneopterin 3'-triphosphate; Formamidopyrimidine nucleoside triphosphate; 2,5-Diaminopyrimidine nucleoside triphosphate; Molybdopterin; Dihydroneopterin phosphate; Neopterin; 7,8-Dihydromethanopterin; 2,5-Diamino-6-(5'-triphosphoryl-3',4'-trihydroxy-2'-oxopentyl)-amino-4-oxopyrimidine; Biopterin; THF-L-glutamate; 4-Amino-4-deoxychorismate; 4a-Hydroxytetrahydrobiopterin; 7-Cyano-7-carbaguanine; 7-Aminomethyl-7-carbaguanine; Molybdoenzyme molybdenum cofactor; Precursor Z; Tetrahydrosarcinapterin; Adenylated molybdopterin; Guanylyl molybdenum cofactor; 6-Carboxy-5,6,7,8-tetrahydropterin; 7-Carboxy-7-carbaguanine; L-threo-Tetrahydrobiopterin; 4-(beta-D-Ribofuranosyl)aniline 5'-phosphate; N-[(7,8-Dihydropterin-6-yl)methyl]-4-(beta-D-ribofuranosyl)aniline 5'-phosphate; 7,8-Dihydroneopterin 2'-phosphate; 7,8-Dihydroneopterin 2',3'-cyclic phosphate; 5,6,7,8-Tetrahydromonapterin; 7,8-Dihydromonapterin; 7,8-Dihydroxanthopterin; 7,8-Dihydromonapterin 3'-triphosphate; 4-(beta-D-Ribofuranosyl)phenol 5'-phosphate; (8S)-3',8-Cyclo-7,8-dihydroguanosine 5'-triphosphate; Cytidylyl molybdenum cofactor; Thio-molybdenum cofactor; 6-(1'-Hydroxy-2'-oxopropyl)-tetrahydropterin

Modules complete in this genome
  Molybdenum cofactor biosynthesis, GTP => molybdenum cofactor (M00880)
  PreQ1 biosynthesis, GTP => 7-Aminomethyl-7-deazaguanine (M00988)

Related pathways
  Purine metabolism; Phenylalanine, tyrosine and tryptophan biosynthesis; One carbon pool by folate; Methane metabolism
